Heme O biosynthesis in Streptomyces atratus

Class: Porphyrin-containing compound metabolism. Proteins placed by automatic annotation (unreviewed entries).

Sub-pathway: heme O from protoheme
Step 1 of 1: heme o synthase (EC 2.5.1.141). Genes: ctaB (SAMN02787144_1001127, A0A1K1TJQ3)
  heme b + (2E,6E)-farnesyl diphosphate + H2O = Fe(II)-heme o + diphosphate [RHEA:28070]
